Organism: Arabidopsis thaliana
Source: MapMan bin assignment (MapMan store resource 532)

Genes assigned to this bin (5):
- DSPTP1 (dual specificity protein phosphatase 1)
- IBR5 (indole-3-butyric acid response 5)
- MKP1 (mitogen-activated protein kinase phosphatase 1)
- MKP2 (MAPK phosphatase 2)
- PHS1

MapMan bin: Protein modification > phosphorylation > protein dual-specifity phosphatase families > MAP-kinase phosphatase
Identifier: 18.4.27.1
Parent bin: Protein modification > phosphorylation > protein dual-specifity phosphatase families
